Glycolate biosynthesis in Roseovarius marisflavi

Class: Organic acid metabolism. Proteins placed by automatic annotation (unreviewed entries).

Sub-pathway: glycolate from 2-phosphoglycolate
Step 1 of 1: phosphoglycolate phosphatase (EC 3.1.3.18). Genes: SAMN05444414_106129 (A0A1M6YDZ4)
  2-phosphoglycolate + H2O = glycolate + phosphate [RHEA:14369]
